Tetrahydrofolate biosynthesis in Gossypium hirsutum

Class: Cofactor biosynthesis. Proteins placed by automatic annotation (unreviewed entries).

Sub-pathway: 2-amino-4-hydroxy-6-hydroxymethyl-7,8-dihydropteridine diphosphate from 7,8-dihydroneopterin triphosphate
Step 3 of 4: dihydroneopterin aldolase (EC 4.1.2.25). Genes: LOC107898920 (A0A1U8IPD5), LOC107918176 (A0A1U8KQB4), LOC107921273 (A0A1U8KW31), LOC107949127 (A0A1U8NMS5)
  7,8-dihydroneopterin = 6-hydroxymethyl-7,8-dihydropterin + glycolaldehyde [RHEA:10540]

Sub-pathway: 7,8-dihydrofolate from 2-amino-4-hydroxy-6-hydroxymethyl-7,8-dihydropteridine diphosphate and 4-aminobenzoate
Step 1 of 2: dihydropteroate synthase (EC 2.5.1.15); 2-amino-4-hydroxy-6-hydroxymethyldihydropteridine diphosphokinase (EC 2.7.6.3). Genes: LOC107934766 (A0A1U8MAY8), LOC107946363 (A0A1U8NDT9)
  (7,8-dihydropterin-6-yl)methyl diphosphate + 4-aminobenzoate = 7,8-dihydropteroate + diphosphate [RHEA:19949]
  6-hydroxymethyl-7,8-dihydropterin + ATP = (7,8-dihydropterin-6-yl)methyl diphosphate + AMP + H(+) [RHEA:11412]

Sub-pathway: 5,6,7,8-tetrahydrofolate from 7,8-dihydrofolate
Step 1 of 1: dihydrofolate reductase (EC 1.5.1.3); thymidylate synthase (EC 2.1.1.45). Genes: LOC107908795 (A0A1U8JTF5), LOC107927990 (A0A1U8LJ43), LOC107928896 (A0A1U8LR30), LOC107937003 (A0A1U8MEM0)
  (6S)-5,6,7,8-tetrahydrofolate + NADP(+) = 7,8-dihydrofolate + NADPH + H(+) [RHEA:15009]
  dUMP + (6R)-5,10-methylene-5,6,7,8-tetrahydrofolate = 7,8-dihydrofolate + dTMP [RHEA:12104]

Not placed at a step:
Other members. Genes: LOC107908795 (A0A1U8JS13), LOC107960692 (A0A1U8PQF3)
